Ribosome - Bradyrhizobium lupini
KEGG pathway blup03010
Organism: Bradyrhizobium lupini (Prokaryotes > Bacteria > Alphaproteobacteria > Bradyrhizobium)
Derived from the reference map by orthology, which does not show that the pathway is active here.
Only part of this genome's gene assignments is listed here.
Class: Genetic Information Processing > Translation

Genes:
AB3L03_21455: 16S ribosomal RNA [K01977]
rplA (AB3L03_33725): large subunit ribosomal protein L1 [K02863]
rplJ (AB3L03_33735): large subunit ribosomal protein L10 [K02864]
rplK (AB3L03_33720): large subunit ribosomal protein L11 [K02867]
rplN (AB3L03_33845): large subunit ribosomal protein L14 [K02874]
rplO (AB3L03_33890): large subunit ribosomal protein L15 [K02876]
rplP (AB3L03_33830): large subunit ribosomal protein L16 [K02878]
rplQ (AB3L03_33920): large subunit ribosomal protein L17 [K02879]
rplR (AB3L03_33875): large subunit ribosomal protein L18 [K02881]
rplT (AB3L03_17290): large subunit ribosomal protein L20 [K02887]
rplU (AB3L03_18705): large subunit ribosomal protein L21 [K02888]
rplV (AB3L03_33820): large subunit ribosomal protein L22 [K02890]
rplX (AB3L03_33850): large subunit ribosomal protein L24 [K02895]
rpmA (AB3L03_18700): large subunit ribosomal protein L27 [K02899]
rpmB (AB3L03_19545): large subunit ribosomal protein L28 [K02902]
rpmC (AB3L03_33835): large subunit ribosomal protein L29 [K02904]
rplC (AB3L03_33795): large subunit ribosomal protein L3 [K02906]
rpmD (AB3L03_33885): large subunit ribosomal protein L30 [K02907]
rpmE (AB3L03_13500): large subunit ribosomal protein L31 [K02909]
rpmF (AB3L03_16190): large subunit ribosomal protein L32 [K02911]
rpmG (AB3L03_35100): large subunit ribosomal protein L33 [K02913]
rpmH (AB3L03_20035): large subunit ribosomal protein L34 [K02914]
rpmI (AB3L03_17285): large subunit ribosomal protein L35 [K02916]
ykgO (AB3L03_22280): large subunit ribosomal protein L36 [K02919]
rplE (AB3L03_33855): large subunit ribosomal protein L5 [K02931]
rplL (AB3L03_33740): large subunit ribosomal protein L7/L12 [K02935]
rplI (AB3L03_02710): large subunit ribosomal protein L9 [K02939]
rpsA (AB3L03_17105): small subunit ribosomal protein S1 [K02945]
rpsK (AB3L03_33910): small subunit ribosomal protein S11 [K02948]
rpsL (AB3L03_33770): small subunit ribosomal protein S12 [K02950]
rpsM (AB3L03_33905): small subunit ribosomal protein S13 [K02952]
rpsN (AB3L03_33860): small subunit ribosomal protein S14 [K02954]
rpsO (AB3L03_16895): small subunit ribosomal protein S15 [K02956]
rpsP (AB3L03_18385): small subunit ribosomal protein S16 [K02959]
rpsQ (AB3L03_33840): small subunit ribosomal protein S17 [K02961]
rpsR (AB3L03_02575): small subunit ribosomal protein S18 [K02963]
rpsS (AB3L03_33815): small subunit ribosomal protein S19 [K02965]
rpsU (AB3L03_24455): small subunit ribosomal protein S21 [K02970]
rpsC (AB3L03_33825): small subunit ribosomal protein S3 [K02982]
rpsD (AB3L03_31310): small subunit ribosomal protein S4 [K02986]
rpsE (AB3L03_33880): small subunit ribosomal protein S5 [K02988]
rpsF (AB3L03_02570): small subunit ribosomal protein S6 [K02990]
rpsG (AB3L03_33775): small subunit ribosomal protein S7 [K02992]
rpsH (AB3L03_33865): small subunit ribosomal protein S8 [K02994]
rpsI (AB3L03_35750): small subunit ribosomal protein S9 [K02996]
